Lelliottia_amnigena_S20_bc20__testmultiplegenomes_RAST_fbamodel_SEED_model (TheMEMOLab/SalmonMicrobialGenomeAtlas_SMGA): Transport (part 2 of 4)
Organism: Lelliottia amnigena
220 reactions and 720 genes.
The model file names no subsystems; reactions are grouped by the subsystem or pathway that their identifiers have in BiGG, VMH, KEGG or MetaCyc, so a group may be only a fragment of its pathway.

35. phosphate transport inout via three Na plus symporter (rxn05313_c0), EC 2.A.58.-.-
   Phosphate [extracellular_0] + 3 Na+ [extracellular_0] → Phosphate [cytosol_0] + 3 Na+ [cytosol_0]
   Genes: Lelliottia_amnigena_S20_bc20__testmultiplegenomes.RAST.CDS.4741 or Lelliottia_amnigena_S20_bc20__testmultiplegenomes.RAST.CDS.4744 or Lelliottia_amnigena_S20_bc20__testmultiplegenomes.RAST.CDS.4740 or Lelliottia_amnigena_S20_bc20__testmultiplegenomes.RAST.CDS.4743 or Lelliottia_amnigena_S20_bc20__testmultiplegenomes.RAST.CDS.4742

36. sulfate transport in via proton symport (rxn05651_c0), EC 2.A.53.-.-
   Sulfate [extracellular_0] + H+ [extracellular_0] ⇌ Sulfate [cytosol_0] + H+ [cytosol_0]
   Genes: Lelliottia_amnigena_S20_bc20__testmultiplegenomes.RAST.CDS.1251

37. O2 transport via diffusion (rxn05468_c0)
   O2 [extracellular_0] → O2 [cytosol_0]
   Genes: unknown gene

38. CO2 transporter via diffusion (rxn05467_c0)
   CO2 [extracellular_0] ⇌ CO2 [cytosol_0]
   Genes: unknown gene

39. Methane Transport (rxn10471_c0)
   Methane [extracellular_0] ⇌ Methane [cytosol_0]
   Genes: unknown gene

40. Proton sodium antiport (rxn05209_c0)
   2 H+ [cytosol_0] + Na+ [extracellular_0] ⇌ 2 H+ [extracellular_0] + Na+ [cytosol_0]
   Genes: Lelliottia_amnigena_S20_bc20__testmultiplegenomes.RAST.CDS.4222 or Lelliottia_amnigena_S20_bc20__testmultiplegenomes.RAST.CDS.944 or (Lelliottia_amnigena_S20_bc20__testmultiplegenomes.RAST.CDS.4050 or Lelliottia_amnigena_S20_bc20__testmultiplegenomes.RAST.CDS.4051) or (Lelliottia_amnigena_S20_bc20__testmultiplegenomes.RAST.CDS.4708 or Lelliottia_amnigena_S20_bc20__testmultiplegenomes.RAST.CDS.4709 or Lelliottia_amnigena_S20_bc20__testmultiplegenomes.RAST.CDS.4707 or Lelliottia_amnigena_S20_bc20__testmultiplegenomes.RAST.CDS.4706 or Lelliottia_amnigena_S20_bc20__testmultiplegenomes.RAST.CDS.4711 or Lelliottia_amnigena_S20_bc20__testmultiplegenomes.RAST.CDS.4710 or Lelliottia_amnigena_S20_bc20__testmultiplegenomes.RAST.CDS.4705) or Lelliottia_amnigena_S20_bc20__testmultiplegenomes.RAST.CDS.4261 or (Lelliottia_amnigena_S20_bc20__testmultiplegenomes.RAST.CDS.5298 or Lelliottia_amnigena_S20_bc20__testmultiplegenomes.RAST.CDS.5299) or Lelliottia_amnigena_S20_bc20__testmultiplegenomes.RAST.CDS.2797 or Lelliottia_amnigena_S20_bc20__testmultiplegenomes.RAST.CDS.5171

41. hydrogen transport via diffusion (extracellular to periplasm) (rxn08691_c0)
   H2 [cytosol_0] ⇌ H2 [extracellular_0]
   Genes: unknown gene

42. H2Ot5 (rxn05319_c0)
   H2O [extracellular_0] ⇌ H2O [cytosol_0]
   Genes: Lelliottia_amnigena_S20_bc20__testmultiplegenomes.RAST.CDS.7686 or Lelliottia_amnigena_S20_bc20__testmultiplegenomes.RAST.CDS.7687

43. ADNt2r (rxn05318_c0)
   H+ [extracellular_0] + Adenosine [extracellular_0] ⇌ H+ [cytosol_0] + Adenosine [cytosol_0]
   Genes: Lelliottia_amnigena_S20_bc20__testmultiplegenomes.RAST.CDS.2907 or Lelliottia_amnigena_S20_bc20__testmultiplegenomes.RAST.CDS.2906

44. D galactose transport via ABC system (rxn05162_c0)
   H2O [cytosol_0] + ATP [cytosol_0] + Galactose [extracellular_0] → ADP [cytosol_0] + Phosphate [cytosol_0] + H+ [cytosol_0] + Galactose [cytosol_0]
   Genes: Lelliottia_amnigena_S20_bc20__testmultiplegenomes.RAST.CDS.1317 or Lelliottia_amnigena_S20_bc20__testmultiplegenomes.RAST.CDS.1318 or Lelliottia_amnigena_S20_bc20__testmultiplegenomes.RAST.CDS.1319

45. D-galactose transport in via proton symport (rxn05566_c0)
   H+ [extracellular_0] + Galactose [extracellular_0] ⇌ H+ [cytosol_0] + Galactose [cytosol_0]
   Genes: Lelliottia_amnigena_S20_bc20__testmultiplegenomes.RAST.CDS.2883

46. L-methionine R-oxide transport via ABC system (rxn05614_c0)
   H2O [cytosol_0] + ATP [cytosol_0] + L-methionine R-oxide [extracellular_0] → ADP [cytosol_0] + Phosphate [cytosol_0] + H+ [cytosol_0] + L-methionine R-oxide [cytosol_0]
   Genes: (Lelliottia_amnigena_S20_bc20__testmultiplegenomes.RAST.CDS.461 or Lelliottia_amnigena_S20_bc20__testmultiplegenomes.RAST.CDS.6868 or Lelliottia_amnigena_S20_bc20__testmultiplegenomes.RAST.CDS.6867 or Lelliottia_amnigena_S20_bc20__testmultiplegenomes.RAST.CDS.459 or Lelliottia_amnigena_S20_bc20__testmultiplegenomes.RAST.CDS.460 or Lelliottia_amnigena_S20_bc20__testmultiplegenomes.RAST.CDS.44 or Lelliottia_amnigena_S20_bc20__testmultiplegenomes.RAST.CDS.43) and (Lelliottia_amnigena_S20_bc20__testmultiplegenomes.RAST.CDS.6869 or Lelliottia_amnigena_S20_bc20__testmultiplegenomes.RAST.CDS.6870 or Lelliottia_amnigena_S20_bc20__testmultiplegenomes.RAST.CDS.458 or Lelliottia_amnigena_S20_bc20__testmultiplegenomes.RAST.CDS.457 or Lelliottia_amnigena_S20_bc20__testmultiplegenomes.RAST.CDS.40)

47. Lead (Pb+2) ABC transporter (rxn10344_c0)
   H2O [cytosol_0] + ATP [cytosol_0] + Pb [cytosol_0] → ADP [cytosol_0] + Phosphate [cytosol_0] + H+ [cytosol_0] + Pb [extracellular_0]
   Genes: Lelliottia_amnigena_S20_bc20__testmultiplegenomes.RAST.CDS.3793 or Lelliottia_amnigena_S20_bc20__testmultiplegenomes.RAST.CDS.67 or Lelliottia_amnigena_S20_bc20__testmultiplegenomes.RAST.CDS.3794 or Lelliottia_amnigena_S20_bc20__testmultiplegenomes.RAST.CDS.68 or Lelliottia_amnigena_S20_bc20__testmultiplegenomes.RAST.CDS.71 or Lelliottia_amnigena_S20_bc20__testmultiplegenomes.RAST.CDS.3792 or Lelliottia_amnigena_S20_bc20__testmultiplegenomes.RAST.CDS.70 or Lelliottia_amnigena_S20_bc20__testmultiplegenomes.RAST.CDS.69 or Lelliottia_amnigena_S20_bc20__testmultiplegenomes.RAST.CDS.3796 or Lelliottia_amnigena_S20_bc20__testmultiplegenomes.RAST.CDS.3795

48. D xylose transport via ABC system (rxn05167_c0)
   H2O [cytosol_0] + ATP [cytosol_0] + Xylose [extracellular_0] → ADP [cytosol_0] + Phosphate [cytosol_0] + H+ [cytosol_0] + Xylose [cytosol_0]
   Genes: (Lelliottia_amnigena_S20_bc20__testmultiplegenomes.RAST.CDS.4606 or Lelliottia_amnigena_S20_bc20__testmultiplegenomes.RAST.CDS.4604 or Lelliottia_amnigena_S20_bc20__testmultiplegenomes.RAST.CDS.4607 or Lelliottia_amnigena_S20_bc20__testmultiplegenomes.RAST.CDS.4605) or (Lelliottia_amnigena_S20_bc20__testmultiplegenomes.RAST.CDS.4603 or Lelliottia_amnigena_S20_bc20__testmultiplegenomes.RAST.CDS.4602) or (Lelliottia_amnigena_S20_bc20__testmultiplegenomes.RAST.CDS.4600 or Lelliottia_amnigena_S20_bc20__testmultiplegenomes.RAST.CDS.4601 or Lelliottia_amnigena_S20_bc20__testmultiplegenomes.RAST.CDS.4598 or Lelliottia_amnigena_S20_bc20__testmultiplegenomes.RAST.CDS.4599)

49. D-xylose transport in via proton symport (rxn05671_c0)
   H+ [extracellular_0] + Xylose [extracellular_0] ⇌ H+ [cytosol_0] + Xylose [cytosol_0]
   Genes: Lelliottia_amnigena_S20_bc20__testmultiplegenomes.RAST.CDS.897 or Lelliottia_amnigena_S20_bc20__testmultiplegenomes.RAST.CDS.898

50. glycine transport in/out via proton symport (rxn05582_c0), EC 2.A.3.1.-
   Glycine [extracellular_0] + H+ [extracellular_0] ⇌ Glycine [cytosol_0] + H+ [cytosol_0]
   Genes: (Lelliottia_amnigena_S20_bc20__testmultiplegenomes.RAST.CDS.5315 or Lelliottia_amnigena_S20_bc20__testmultiplegenomes.RAST.CDS.5314) or (Lelliottia_amnigena_S20_bc20__testmultiplegenomes.RAST.CDS.5657 or Lelliottia_amnigena_S20_bc20__testmultiplegenomes.RAST.CDS.5658)

51. oligopeptide transporting ATPase (rxn05542_c0), EC 3.6.3.23, 3.A.1.5.-
   H2O [cytosol_0] + ATP [cytosol_0] + L-alanylglycine [extracellular_0] → ADP [cytosol_0] + Phosphate [cytosol_0] + H+ [cytosol_0] + L-alanylglycine [cytosol_0]
   Genes: Lelliottia_amnigena_S20_bc20__testmultiplegenomes.RAST.CDS.5774

52. deoxyuridine transport in via proton symport (periplasm) (rxn08376_c0)
   H+ [extracellular_0] + Deoxyuridine [extracellular_0] ⇌ H+ [cytosol_0] + Deoxyuridine [cytosol_0]
   Genes: Lelliottia_amnigena_S20_bc20__testmultiplegenomes.RAST.CDS.2907 or Lelliottia_amnigena_S20_bc20__testmultiplegenomes.RAST.CDS.2906

53. Dipeptide transport via ABC system (ala-thr) (rxn05545_c0), EC 3.A.1.5.-
   H2O [cytosol_0] + ATP [cytosol_0] + ala-L-Thr-L [extracellular_0] → ADP [cytosol_0] + Phosphate [cytosol_0] + H+ [cytosol_0] + ala-L-Thr-L [cytosol_0]
   Genes: Lelliottia_amnigena_S20_bc20__testmultiplegenomes.RAST.CDS.5774

54. phosphate ABC transporter permease protein (rxn11268_c0)
   PPi [cytosol_0] + H+ [cytosol_0] → PPi [extracellular_0] + H+ [extracellular_0]
   Genes: Lelliottia_amnigena_S20_bc20__testmultiplegenomes.RAST.CDS.3831 or Lelliottia_amnigena_S20_bc20__testmultiplegenomes.RAST.CDS.3833 or Lelliottia_amnigena_S20_bc20__testmultiplegenomes.RAST.CDS.3832

55. Transport of putrescine extracellular (rxn05687_c0)
   H+ [extracellular_0] + Putrescine [extracellular_0] → H+ [cytosol_0] + Putrescine [cytosol_0]
   Genes: Lelliottia_amnigena_S20_bc20__testmultiplegenomes.RAST.CDS.1598 or Lelliottia_amnigena_S20_bc20__testmultiplegenomes.RAST.CDS.8090

56. putrescine/ornithine antiporter (periplasm) (rxn09214_c0)
   Ornithine [cytosol_0] + Putrescine [extracellular_0] ⇌ Ornithine [extracellular_0] + Putrescine [cytosol_0]
   Genes: Lelliottia_amnigena_S20_bc20__testmultiplegenomes.RAST.CDS.8090

57. ornithine transport via ABC system (rxn05156_c0), EC 3.6.3.21
   H2O [cytosol_0] + ATP [cytosol_0] + Ornithine [extracellular_0] → ADP [cytosol_0] + Phosphate [cytosol_0] + Ornithine [cytosol_0] + H+ [cytosol_0]
   Genes: Lelliottia_amnigena_S20_bc20__testmultiplegenomes.RAST.CDS.1123 or (Lelliottia_amnigena_S20_bc20__testmultiplegenomes.RAST.CDS.1125 or Lelliottia_amnigena_S20_bc20__testmultiplegenomes.RAST.CDS.1124) or Lelliottia_amnigena_S20_bc20__testmultiplegenomes.RAST.CDS.1126 or Lelliottia_amnigena_S20_bc20__testmultiplegenomes.RAST.CDS.1128 or Lelliottia_amnigena_S20_bc20__testmultiplegenomes.RAST.CDS.1127

58. arginine/ornithine antiporter (periplasm) (rxn08153_c0)
   L-Arginine [extracellular_0] + Ornithine [cytosol_0] ⇌ L-Arginine [cytosol_0] + Ornithine [extracellular_0]
   Genes: Lelliottia_amnigena_S20_bc20__testmultiplegenomes.RAST.CDS.6671 or Lelliottia_amnigena_S20_bc20__testmultiplegenomes.RAST.CDS.6672 or Lelliottia_amnigena_S20_bc20__testmultiplegenomes.RAST.CDS.5548 or Lelliottia_amnigena_S20_bc20__testmultiplegenomes.RAST.CDS.6670 or Lelliottia_amnigena_S20_bc20__testmultiplegenomes.RAST.CDS.5549

59. ARGt2 (rxn05303_c0)
   H+ [extracellular_0] + L-Arginine [extracellular_0] ⇌ L-Arginine [cytosol_0] + H+ [cytosol_0]
   Genes: unknown gene

60. Dipeptide transport via ABC system (ala-glu) (rxn05541_c0), EC 3.A.1.5.-
   H2O [cytosol_0] + ATP [cytosol_0] + ala-L-glu-L [extracellular_0] → ADP [cytosol_0] + Phosphate [cytosol_0] + H+ [cytosol_0] + ala-L-glu-L [cytosol_0]
   Genes: Lelliottia_amnigena_S20_bc20__testmultiplegenomes.RAST.CDS.5774

61. THRt2 (rxn05300_c0)
   H+ [extracellular_0] + L-Threonine [extracellular_0] ⇌ H+ [cytosol_0] + L-Threonine [cytosol_0]
   Genes: Lelliottia_amnigena_S20_bc20__testmultiplegenomes.RAST.CDS.3230

62. Cadmium translocating P type ATPase (rxn05516_c0), EC 3.6.3.3, 3.6.3.46, 3.A.3.-.-
   H2O [cytosol_0] + ATP [cytosol_0] + Cd2+ [cytosol_0] → ADP [cytosol_0] + Phosphate [cytosol_0] + H+ [cytosol_0] + Cd2+ [extracellular_0]
   Genes: Lelliottia_amnigena_S20_bc20__testmultiplegenomes.RAST.CDS.3793 or Lelliottia_amnigena_S20_bc20__testmultiplegenomes.RAST.CDS.67 or Lelliottia_amnigena_S20_bc20__testmultiplegenomes.RAST.CDS.3794 or Lelliottia_amnigena_S20_bc20__testmultiplegenomes.RAST.CDS.68 or Lelliottia_amnigena_S20_bc20__testmultiplegenomes.RAST.CDS.3792 or Lelliottia_amnigena_S20_bc20__testmultiplegenomes.RAST.CDS.71 or Lelliottia_amnigena_S20_bc20__testmultiplegenomes.RAST.CDS.70 or Lelliottia_amnigena_S20_bc20__testmultiplegenomes.RAST.CDS.69 or Lelliottia_amnigena_S20_bc20__testmultiplegenomes.RAST.CDS.3795 or Lelliottia_amnigena_S20_bc20__testmultiplegenomes.RAST.CDS.3796

63. cadminum transport out via antiport (rxn05517_c0)
   H+ [extracellular_0] + K+ [extracellular_0] + Cd2+ [cytosol_0] ⇌ H+ [cytosol_0] + K+ [cytosol_0] + Cd2+ [extracellular_0]
   Genes: Lelliottia_amnigena_S20_bc20__testmultiplegenomes.RAST.CDS.8014 or Lelliottia_amnigena_S20_bc20__testmultiplegenomes.RAST.CDS.8013 or Lelliottia_amnigena_S20_bc20__testmultiplegenomes.RAST.CDS.8015

64. Cob(1)alamin transport via ABC system (periplasm) (rxn08192_c0), EC 3.6.3.33
   H2O [cytosol_0] + ATP [cytosol_0] + Cbl [extracellular_0] → ADP [cytosol_0] + Phosphate [cytosol_0] + H+ [cytosol_0] + Cbl [cytosol_0]
   Genes: Lelliottia_amnigena_S20_bc20__testmultiplegenomes.RAST.CDS.4092 or (Lelliottia_amnigena_S20_bc20__testmultiplegenomes.RAST.CDS.5018 or Lelliottia_amnigena_S20_bc20__testmultiplegenomes.RAST.CDS.5016 or Lelliottia_amnigena_S20_bc20__testmultiplegenomes.RAST.CDS.5017) or Lelliottia_amnigena_S20_bc20__testmultiplegenomes.RAST.CDS.7005 or (Lelliottia_amnigena_S20_bc20__testmultiplegenomes.RAST.CDS.6967 or Lelliottia_amnigena_S20_bc20__testmultiplegenomes.RAST.CDS.6966 or Lelliottia_amnigena_S20_bc20__testmultiplegenomes.RAST.CDS.6965)

65. INSt2r (rxn05316_c0)
   H+ [extracellular_0] + Inosine [extracellular_0] ⇌ H+ [cytosol_0] + Inosine [cytosol_0]
   Genes: Lelliottia_amnigena_S20_bc20__testmultiplegenomes.RAST.CDS.2907 or Lelliottia_amnigena_S20_bc20__testmultiplegenomes.RAST.CDS.2906

66. ATP phosphohydrolase glycerol 3 phosphate importing (rxn05158_c0), EC 3.6.3.20, 7.6.2.j
   H2O [cytosol_0] + ATP [cytosol_0] + Glycerol-3-phosphate [extracellular_0] → ADP [cytosol_0] + Phosphate [cytosol_0] + H+ [cytosol_0] + Glycerol-3-phosphate [cytosol_0]
   Genes: (Lelliottia_amnigena_S20_bc20__testmultiplegenomes.RAST.CDS.3748 or Lelliottia_amnigena_S20_bc20__testmultiplegenomes.RAST.CDS.3751 or Lelliottia_amnigena_S20_bc20__testmultiplegenomes.RAST.CDS.3750 or Lelliottia_amnigena_S20_bc20__testmultiplegenomes.RAST.CDS.3749) or (Lelliottia_amnigena_S20_bc20__testmultiplegenomes.RAST.CDS.3760 or Lelliottia_amnigena_S20_bc20__testmultiplegenomes.RAST.CDS.3761 or Lelliottia_amnigena_S20_bc20__testmultiplegenomes.RAST.CDS.3758 or Lelliottia_amnigena_S20_bc20__testmultiplegenomes.RAST.CDS.3759) or (Lelliottia_amnigena_S20_bc20__testmultiplegenomes.RAST.CDS.3755 or Lelliottia_amnigena_S20_bc20__testmultiplegenomes.RAST.CDS.3752 or Lelliottia_amnigena_S20_bc20__testmultiplegenomes.RAST.CDS.3754 or Lelliottia_amnigena_S20_bc20__testmultiplegenomes.RAST.CDS.3753) or (Lelliottia_amnigena_S20_bc20__testmultiplegenomes.RAST.CDS.3757 or Lelliottia_amnigena_S20_bc20__testmultiplegenomes.RAST.CDS.3756)

67. glycerol-3-phosphate transport in via proton symport (rxn05578_c0)
   H+ [extracellular_0] + Glycerol-3-phosphate [extracellular_0] ⇌ H+ [cytosol_0] + Glycerol-3-phosphate [cytosol_0]
   Genes: Lelliottia_amnigena_S20_bc20__testmultiplegenomes.RAST.CDS.1224 or Lelliottia_amnigena_S20_bc20__testmultiplegenomes.RAST.CDS.1223

68. Glucose dehydrogenase (ubiquinone-8 as acceptor) (periplasm) (rxn08608_c0)
   H2O [cytosol_0] + D-Glucose [cytosol_0] + Ubiquinone-8 [extracellular_0] → H+ [cytosol_0] + GLCN [cytosol_0] + Ubiquinol-8 [extracellular_0]
   Genes: (Lelliottia_amnigena_S20_bc20__testmultiplegenomes.RAST.CDS.7772 or Lelliottia_amnigena_S20_bc20__testmultiplegenomes.RAST.CDS.7773) or (Lelliottia_amnigena_S20_bc20__testmultiplegenomes.RAST.CDS.5075 or Lelliottia_amnigena_S20_bc20__testmultiplegenomes.RAST.CDS.5074 or Lelliottia_amnigena_S20_bc20__testmultiplegenomes.RAST.CDS.5076)

69. D gluconate transport via proton symport reversible (rxn05571_c0)
   H+ [extracellular_0] + GLCN [extracellular_0] ⇌ H+ [cytosol_0] + GLCN [cytosol_0]
   Genes: Lelliottia_amnigena_S20_bc20__testmultiplegenomes.RAST.CDS.3691 or Lelliottia_amnigena_S20_bc20__testmultiplegenomes.RAST.CDS.3690

70. Urea-ABC transport (rxn05157_c0)
   H2O [cytosol_0] + ATP [cytosol_0] + Urea [extracellular_0] → ADP [cytosol_0] + Phosphate [cytosol_0] + H+ [cytosol_0] + Urea [cytosol_0]
   Genes: (Lelliottia_amnigena_S20_bc20__testmultiplegenomes.RAST.CDS.6197 or Lelliottia_amnigena_S20_bc20__testmultiplegenomes.RAST.CDS.6198) or (Lelliottia_amnigena_S20_bc20__testmultiplegenomes.RAST.CDS.6204 or Lelliottia_amnigena_S20_bc20__testmultiplegenomes.RAST.CDS.6205 or Lelliottia_amnigena_S20_bc20__testmultiplegenomes.RAST.CDS.6203) or (Lelliottia_amnigena_S20_bc20__testmultiplegenomes.RAST.CDS.6194 or Lelliottia_amnigena_S20_bc20__testmultiplegenomes.RAST.CDS.6196 or Lelliottia_amnigena_S20_bc20__testmultiplegenomes.RAST.CDS.6193 or Lelliottia_amnigena_S20_bc20__testmultiplegenomes.RAST.CDS.6195) or (Lelliottia_amnigena_S20_bc20__testmultiplegenomes.RAST.CDS.6192 or Lelliottia_amnigena_S20_bc20__testmultiplegenomes.RAST.CDS.6191 or Lelliottia_amnigena_S20_bc20__testmultiplegenomes.RAST.CDS.5741) or (Lelliottia_amnigena_S20_bc20__testmultiplegenomes.RAST.CDS.6202 or Lelliottia_amnigena_S20_bc20__testmultiplegenomes.RAST.CDS.6199 or Lelliottia_amnigena_S20_bc20__testmultiplegenomes.RAST.CDS.6200 or Lelliottia_amnigena_S20_bc20__testmultiplegenomes.RAST.CDS.6201)

71. Transport of cytidine extracellular (rxn05198_c0)
   H+ [extracellular_0] + Cytidine [extracellular_0] ⇌ H+ [cytosol_0] + Cytidine [cytosol_0]
   Genes: Lelliottia_amnigena_S20_bc20__testmultiplegenomes.RAST.CDS.2906 or Lelliottia_amnigena_S20_bc20__testmultiplegenomes.RAST.CDS.2907

72. calcium transport in/out via proton antiporter (rxn05514_c0), EC 2.A.19.-.-
   Ca2+ [cytosol_0] + H+ [extracellular_0] ⇌ Ca2+ [extracellular_0] + H+ [cytosol_0]
   Genes: Lelliottia_amnigena_S20_bc20__testmultiplegenomes.RAST.CDS.3318 or Lelliottia_amnigena_S20_bc20__testmultiplegenomes.RAST.CDS.2177

73. Transport of thymidine extracellular (rxn05200_c0)
   H+ [extracellular_0] + Thymidine [extracellular_0] ⇌ H+ [cytosol_0] + Thymidine [cytosol_0]
   Genes: Lelliottia_amnigena_S20_bc20__testmultiplegenomes.RAST.CDS.2906 or Lelliottia_amnigena_S20_bc20__testmultiplegenomes.RAST.CDS.2907

74. L-arabinose transport via proton symport (rxn05500_c0)
   H+ [extracellular_0] + L-Arabinose [extracellular_0] ⇌ H+ [cytosol_0] + L-Arabinose [cytosol_0]
   Genes: Lelliottia_amnigena_S20_bc20__testmultiplegenomes.RAST.CDS.2794 or Lelliottia_amnigena_S20_bc20__testmultiplegenomes.RAST.CDS.2795

75. oligopeptide transporting ATPase (rxn05539_c0), EC 3.6.3.23, 3.A.1.5.-
   H2O [cytosol_0] + ATP [cytosol_0] + Cys-Gly [extracellular_0] → ADP [cytosol_0] + Phosphate [cytosol_0] + H+ [cytosol_0] + Cys-Gly [cytosol_0]
   Genes: (Lelliottia_amnigena_S20_bc20__testmultiplegenomes.RAST.CDS.4664 or Lelliottia_amnigena_S20_bc20__testmultiplegenomes.RAST.CDS.4663) or (Lelliottia_amnigena_S20_bc20__testmultiplegenomes.RAST.CDS.4669 or Lelliottia_amnigena_S20_bc20__testmultiplegenomes.RAST.CDS.4668) or (Lelliottia_amnigena_S20_bc20__testmultiplegenomes.RAST.CDS.4657 or Lelliottia_amnigena_S20_bc20__testmultiplegenomes.RAST.CDS.4660 or Lelliottia_amnigena_S20_bc20__testmultiplegenomes.RAST.CDS.4658 or Lelliottia_amnigena_S20_bc20__testmultiplegenomes.RAST.CDS.4659) or (Lelliottia_amnigena_S20_bc20__testmultiplegenomes.RAST.CDS.4661 or Lelliottia_amnigena_S20_bc20__testmultiplegenomes.RAST.CDS.4662) or (Lelliottia_amnigena_S20_bc20__testmultiplegenomes.RAST.CDS.4666 or Lelliottia_amnigena_S20_bc20__testmultiplegenomes.RAST.CDS.4667 or Lelliottia_amnigena_S20_bc20__testmultiplegenomes.RAST.CDS.4665) or Lelliottia_amnigena_S20_bc20__testmultiplegenomes.RAST.CDS.5774

76. nickel transport via ABC system (rxn05174_c0), EC 3.6.3.24, 7.2.2.i
   H2O [cytosol_0] + ATP [cytosol_0] + Ni2+ [extracellular_0] → ADP [cytosol_0] + Phosphate [cytosol_0] + H+ [cytosol_0] + Ni2+ [cytosol_0]
   Genes: Lelliottia_amnigena_S20_bc20__testmultiplegenomes.RAST.CDS.6703 or (Lelliottia_amnigena_S20_bc20__testmultiplegenomes.RAST.CDS.6709 or Lelliottia_amnigena_S20_bc20__testmultiplegenomes.RAST.CDS.6708 or Lelliottia_amnigena_S20_bc20__testmultiplegenomes.RAST.CDS.6710) or (Lelliottia_amnigena_S20_bc20__testmultiplegenomes.RAST.CDS.6705 or Lelliottia_amnigena_S20_bc20__testmultiplegenomes.RAST.CDS.6704) or (Lelliottia_amnigena_S20_bc20__testmultiplegenomes.RAST.CDS.438 or Lelliottia_amnigena_S20_bc20__testmultiplegenomes.RAST.CDS.1414 or Lelliottia_amnigena_S20_bc20__testmultiplegenomes.RAST.CDS.1415 or Lelliottia_amnigena_S20_bc20__testmultiplegenomes.RAST.CDS.8312 or Lelliottia_amnigena_S20_bc20__testmultiplegenomes.RAST.CDS.8310 or Lelliottia_amnigena_S20_bc20__testmultiplegenomes.RAST.CDS.439 or Lelliottia_amnigena_S20_bc20__testmultiplegenomes.RAST.CDS.436 or Lelliottia_amnigena_S20_bc20__testmultiplegenomes.RAST.CDS.1416 or Lelliottia_amnigena_S20_bc20__testmultiplegenomes.RAST.CDS.1413 or Lelliottia_amnigena_S20_bc20__testmultiplegenomes.RAST.CDS.437 or Lelliottia_amnigena_S20_bc20__testmultiplegenomes.RAST.CDS.8311) or (Lelliottia_amnigena_S20_bc20__testmultiplegenomes.RAST.CDS.6707 or Lelliottia_amnigena_S20_bc20__testmultiplegenomes.RAST.CDS.6706) or (Lelliottia_amnigena_S20_bc20__testmultiplegenomes.RAST.CDS.6712 or Lelliottia_amnigena_S20_bc20__testmultiplegenomes.RAST.CDS.6711) or (Lelliottia_amnigena_S20_bc20__testmultiplegenomes.RAST.CDS.429 or Lelliottia_amnigena_S20_bc20__testmultiplegenomes.RAST.CDS.430 or Lelliottia_amnigena_S20_bc20__testmultiplegenomes.RAST.CDS.1412 or Lelliottia_amnigena_S20_bc20__testmultiplegenomes.RAST.CDS.8309) or (Lelliottia_amnigena_S20_bc20__testmultiplegenomes.RAST.CDS.2530 or Lelliottia_amnigena_S20_bc20__testmultiplegenomes.RAST.CDS.2529 or Lelliottia_amnigena_S20_bc20__testmultiplegenomes.RAST.CDS.2528 or Lelliottia_amnigena_S20_bc20__testmultiplegenomes.RAST.CDS.2527) or (Lelliottia_amnigena_S20_bc20__testmultiplegenomes.RAST.CDS.432 or Lelliottia_amnigena_S20_bc20__testmultiplegenomes.RAST.CDS.1411 or Lelliottia_amnigena_S20_bc20__testmultiplegenomes.RAST.CDS.8308 or Lelliottia_amnigena_S20_bc20__testmultiplegenomes.RAST.CDS.431)

77. hexanesulfonate transport via ABC system (rxn05585_c0)
   H2O [cytosol_0] + ATP [cytosol_0] + hexanesulfonate [extracellular_0] → ADP [cytosol_0] + Phosphate [cytosol_0] + H+ [cytosol_0] + hexanesulfonate [cytosol_0]
   Genes: (Lelliottia_amnigena_S20_bc20__testmultiplegenomes.RAST.CDS.7563 or Lelliottia_amnigena_S20_bc20__testmultiplegenomes.RAST.CDS.7562) or Lelliottia_amnigena_S20_bc20__testmultiplegenomes.RAST.CDS.7566 or Lelliottia_amnigena_S20_bc20__testmultiplegenomes.RAST.CDS.7567

78. potassium irreversible transport via proton symporter (rxn05595_c0), EC 2.A.37.-.-
   H+ [extracellular_0] + K+ [extracellular_0] ⇌ H+ [cytosol_0] + K+ [cytosol_0]
   Genes: Lelliottia_amnigena_S20_bc20__testmultiplegenomes.RAST.CDS.3496 or (Lelliottia_amnigena_S20_bc20__testmultiplegenomes.RAST.CDS.4234 or Lelliottia_amnigena_S20_bc20__testmultiplegenomes.RAST.CDS.4233) or (Lelliottia_amnigena_S20_bc20__testmultiplegenomes.RAST.CDS.3942 or Lelliottia_amnigena_S20_bc20__testmultiplegenomes.RAST.CDS.3945 or Lelliottia_amnigena_S20_bc20__testmultiplegenomes.RAST.CDS.3944 or Lelliottia_amnigena_S20_bc20__testmultiplegenomes.RAST.CDS.3946 or Lelliottia_amnigena_S20_bc20__testmultiplegenomes.RAST.CDS.3943)

79. NMN permease (periplasm) (rxn08995_c0)
   Nicotinamide ribonucleotide [extracellular_0] ⇌ Nicotinamide ribonucleotide [cytosol_0]
   Genes: Lelliottia_amnigena_S20_bc20__testmultiplegenomes.RAST.CDS.8016 or Lelliottia_amnigena_S20_bc20__testmultiplegenomes.RAST.CDS.8017

80. oligopeptide transporting ATPase (rxn05535_c0), EC 3.6.3.23, 3.A.1.5.-
   H2O [cytosol_0] + ATP [cytosol_0] + Gly-Met [extracellular_0] → ADP [cytosol_0] + Phosphate [cytosol_0] + H+ [cytosol_0] + Gly-Met [cytosol_0]
   Genes: Lelliottia_amnigena_S20_bc20__testmultiplegenomes.RAST.CDS.5774

81. Transport of deoxyadenosine extracellular (rxn05317_c0)
   H+ [extracellular_0] + Deoxyadenosine [extracellular_0] ⇌ H+ [cytosol_0] + Deoxyadenosine [cytosol_0]
   Genes: Lelliottia_amnigena_S20_bc20__testmultiplegenomes.RAST.CDS.2907 or Lelliottia_amnigena_S20_bc20__testmultiplegenomes.RAST.CDS.2906

82. FE3t4 (rxn05292_c0)
   fe3 [extracellular_0] → fe3 [cytosol_0]
   Genes: (Lelliottia_amnigena_S20_bc20__testmultiplegenomes.RAST.CDS.7398 or Lelliottia_amnigena_S20_bc20__testmultiplegenomes.RAST.CDS.7397 or Lelliottia_amnigena_S20_bc20__testmultiplegenomes.RAST.CDS.7401 or Lelliottia_amnigena_S20_bc20__testmultiplegenomes.RAST.CDS.7400 or Lelliottia_amnigena_S20_bc20__testmultiplegenomes.RAST.CDS.7396 or Lelliottia_amnigena_S20_bc20__testmultiplegenomes.RAST.CDS.7399) and (Lelliottia_amnigena_S20_bc20__testmultiplegenomes.RAST.CDS.7404 or Lelliottia_amnigena_S20_bc20__testmultiplegenomes.RAST.CDS.7406 or Lelliottia_amnigena_S20_bc20__testmultiplegenomes.RAST.CDS.7403 or Lelliottia_amnigena_S20_bc20__testmultiplegenomes.RAST.CDS.7402 or Lelliottia_amnigena_S20_bc20__testmultiplegenomes.RAST.CDS.7405)

83. Uridine permease (rxn05199_c0)
   H+ [extracellular_0] + Uridine [extracellular_0] ⇌ H+ [cytosol_0] + Uridine [cytosol_0]
   Genes: Lelliottia_amnigena_S20_bc20__testmultiplegenomes.RAST.CDS.2907 or Lelliottia_amnigena_S20_bc20__testmultiplegenomes.RAST.CDS.2906

84. Hexadecanoate transport via proton symport (rxn10162_c0)
   H+ [extracellular_0] + Palmitate [extracellular_0] ⇌ H+ [cytosol_0] + Palmitate [cytosol_0]
   Genes: Lelliottia_amnigena_S20_bc20__testmultiplegenomes.RAST.CDS.1080 or Lelliottia_amnigena_S20_bc20__testmultiplegenomes.RAST.CDS.6095 or Lelliottia_amnigena_S20_bc20__testmultiplegenomes.RAST.CDS.6097 or Lelliottia_amnigena_S20_bc20__testmultiplegenomes.RAST.CDS.6096

85. ATP phosphohydrolase polar amino acid importing (rxn05164_c0), EC 3.6.3.21
   H2O [cytosol_0] + ATP [cytosol_0] + L-Histidine [extracellular_0] → ADP [cytosol_0] + Phosphate [cytosol_0] + H+ [cytosol_0] + L-Histidine [cytosol_0]
   Genes: Lelliottia_amnigena_S20_bc20__testmultiplegenomes.RAST.CDS.1123 or Lelliottia_amnigena_S20_bc20__testmultiplegenomes.RAST.CDS.1127 or Lelliottia_amnigena_S20_bc20__testmultiplegenomes.RAST.CDS.1126 or (Lelliottia_amnigena_S20_bc20__testmultiplegenomes.RAST.CDS.1124 or Lelliottia_amnigena_S20_bc20__testmultiplegenomes.RAST.CDS.1125) or Lelliottia_amnigena_S20_bc20__testmultiplegenomes.RAST.CDS.1128

86. HISt2 (rxn05299_c0)
   H+ [extracellular_0] + L-Histidine [extracellular_0] ⇌ H+ [cytosol_0] + L-Histidine [cytosol_0]
   Genes: unknown gene

87. oligopeptide transporting ATPase (rxn05533_c0), EC 3.6.3.23, 3.A.1.5.-
   H2O [cytosol_0] + ATP [cytosol_0] + ala-L-asp-L [extracellular_0] → ADP [cytosol_0] + Phosphate [cytosol_0] + H+ [cytosol_0] + ala-L-asp-L [cytosol_0]
   Genes: Lelliottia_amnigena_S20_bc20__testmultiplegenomes.RAST.CDS.5774

88. Transport of deoxycytidine extracellular (rxn05205_c0)
   H+ [extracellular_0] + Deoxycytidine [extracellular_0] ⇌ H+ [cytosol_0] + Deoxycytidine [cytosol_0]
   Genes: (Lelliottia_amnigena_S20_bc20__testmultiplegenomes.RAST.CDS.2906 or Lelliottia_amnigena_S20_bc20__testmultiplegenomes.RAST.CDS.2907) or (Lelliottia_amnigena_S20_bc20__testmultiplegenomes.RAST.CDS.1050 or Lelliottia_amnigena_S20_bc20__testmultiplegenomes.RAST.CDS.1052 or Lelliottia_amnigena_S20_bc20__testmultiplegenomes.RAST.CDS.7411 or Lelliottia_amnigena_S20_bc20__testmultiplegenomes.RAST.CDS.1051 or Lelliottia_amnigena_S20_bc20__testmultiplegenomes.RAST.CDS.7414 or Lelliottia_amnigena_S20_bc20__testmultiplegenomes.RAST.CDS.7412)

89. ethanesulfonate transport via ABC system (rxn05552_c0)
   H2O [cytosol_0] + ATP [cytosol_0] + ethanesulfonate [extracellular_0] → ADP [cytosol_0] + Phosphate [cytosol_0] + H+ [cytosol_0] + ethanesulfonate [cytosol_0]
   Genes: (Lelliottia_amnigena_S20_bc20__testmultiplegenomes.RAST.CDS.7562 or Lelliottia_amnigena_S20_bc20__testmultiplegenomes.RAST.CDS.7563) or Lelliottia_amnigena_S20_bc20__testmultiplegenomes.RAST.CDS.7566 or Lelliottia_amnigena_S20_bc20__testmultiplegenomes.RAST.CDS.7567

90. 2-dehydro-3-deoxy-D-gluconate transport via proton symport, reversible (rxn05681_c0)
   H+ [extracellular_0] + 2-keto-3-deoxygluconate [extracellular_0] ⇌ H+ [cytosol_0] + 2-keto-3-deoxygluconate [cytosol_0]
   Genes: Lelliottia_amnigena_S20_bc20__testmultiplegenomes.RAST.CDS.4879

91. Gly-Phe ABC transporters (rxn12850_c0), EC 3.A.1.5.-
   H2O [cytosol_0] + ATP [cytosol_0] + Gly-Phe [extracellular_0] → ADP [cytosol_0] + Phosphate [cytosol_0] + H+ [cytosol_0] + Gly-Phe [cytosol_0]
   Genes: Lelliottia_amnigena_S20_bc20__testmultiplegenomes.RAST.CDS.5774

92. D serine transport via proton symport (rxn05649_c0), EC 2.A.3.1.-
   H+ [extracellular_0] + D-Serine [extracellular_0] ⇌ H+ [cytosol_0] + D-Serine [cytosol_0]
   Genes: Lelliottia_amnigena_S20_bc20__testmultiplegenomes.RAST.CDS.5657 or Lelliottia_amnigena_S20_bc20__testmultiplegenomes.RAST.CDS.5658

93. SERt2 (rxn05307_c0), EC 2.A.42.-.-
   L-Serine [extracellular_0] + H+ [extracellular_0] ⇌ L-Serine [cytosol_0] + H+ [cytosol_0]
   Genes: (Lelliottia_amnigena_S20_bc20__testmultiplegenomes.RAST.CDS.5658 or Lelliottia_amnigena_S20_bc20__testmultiplegenomes.RAST.CDS.5657) or (Lelliottia_amnigena_S20_bc20__testmultiplegenomes.RAST.CDS.2690 or Lelliottia_amnigena_S20_bc20__testmultiplegenomes.RAST.CDS.2691)

94. ferrichrome transport via ABC system (rxn05188_c0)
   H2O [cytosol_0] + ATP [cytosol_0] + Ferrichrome [extracellular_0] → ADP [cytosol_0] + Phosphate [cytosol_0] + H+ [cytosol_0] + Ferrichrome [cytosol_0]
   Genes: Lelliottia_amnigena_S20_bc20__testmultiplegenomes.RAST.CDS.5031 and (Lelliottia_amnigena_S20_bc20__testmultiplegenomes.RAST.CDS.5035 or Lelliottia_amnigena_S20_bc20__testmultiplegenomes.RAST.CDS.5036) and (Lelliottia_amnigena_S20_bc20__testmultiplegenomes.RAST.CDS.5032 or Lelliottia_amnigena_S20_bc20__testmultiplegenomes.RAST.CDS.5033 or Lelliottia_amnigena_S20_bc20__testmultiplegenomes.RAST.CDS.5034)

95. D methionine transport via ABC system (rxn05183_c0), EC 7.4.2.j
   H2O [cytosol_0] + ATP [cytosol_0] + D-Methionine [extracellular_0] → ADP [cytosol_0] + Phosphate [cytosol_0] + H+ [cytosol_0] + D-Methionine [cytosol_0]
   Genes: (Lelliottia_amnigena_S20_bc20__testmultiplegenomes.RAST.CDS.40 or Lelliottia_amnigena_S20_bc20__testmultiplegenomes.RAST.CDS.457 or Lelliottia_amnigena_S20_bc20__testmultiplegenomes.RAST.CDS.458 or Lelliottia_amnigena_S20_bc20__testmultiplegenomes.RAST.CDS.6870 or Lelliottia_amnigena_S20_bc20__testmultiplegenomes.RAST.CDS.6869) and (Lelliottia_amnigena_S20_bc20__testmultiplegenomes.RAST.CDS.461 or Lelliottia_amnigena_S20_bc20__testmultiplegenomes.RAST.CDS.6868 or Lelliottia_amnigena_S20_bc20__testmultiplegenomes.RAST.CDS.6867 or Lelliottia_amnigena_S20_bc20__testmultiplegenomes.RAST.CDS.459 or Lelliottia_amnigena_S20_bc20__testmultiplegenomes.RAST.CDS.460 or Lelliottia_amnigena_S20_bc20__testmultiplegenomes.RAST.CDS.43 or Lelliottia_amnigena_S20_bc20__testmultiplegenomes.RAST.CDS.44)

96. Aspartate-H+ symport (rxn05217_c0)
   L-Aspartate [extracellular_0] + H+ [extracellular_0] ⇌ L-Aspartate [cytosol_0] + H+ [cytosol_0]
   Genes: Lelliottia_amnigena_S20_bc20__testmultiplegenomes.RAST.CDS.4828 or Lelliottia_amnigena_S20_bc20__testmultiplegenomes.RAST.CDS.4828

97. L-asparate transport via proton symport (3 H) (rxn10155_c0)
   L-Aspartate [extracellular_0] + 3 H+ [extracellular_0] → L-Aspartate [cytosol_0] + 3 H+ [cytosol_0]
   Genes: Lelliottia_amnigena_S20_bc20__testmultiplegenomes.RAST.CDS.1902 or Lelliottia_amnigena_S20_bc20__testmultiplegenomes.RAST.CDS.4902